A KEGG organism pathway
Organism: Alternaria dauci (Eukaryotes > Fungi > Ascomycetes > Dothideomycetes)
Genes are placed on KEGG's reference pathway by orthology. The organism may not use every step.

## Reaction sequence 1
1. D-Galacturonate => L-Galactonate. L-Galactonate + NADP+ <=> D-Galacturonate + NADPH + H+ (R07676, EC 1.1.1.365, 1.1.1.-). Catalysed by D-galacturonate reductase: ACET3X_004223 (96084545); D-galacturonate reductase: ACET3X_008901 (96089223). Alternatively: L-Galactonate + NAD+ <=> D-Galacturonate + NADH + H+ (R10565, EC 1.1.1.-). Catalysed by D-galacturonate reductase: ACET3X_004223.
2. L-Galactonate => 2-Dehydro-3-deoxy-L-galactonate. L-Galactonate <=> 2-Dehydro-3-deoxy-L-galactonate + H2O (R10532, EC 4.2.1.146). Catalysed by L-galactonate dehydratase: ACET3X_001049 (96081371).
3. 2-Dehydro-3-deoxy-L-galactonate => L-Glyceraldehyde. 2-Dehydro-3-deoxy-L-galactonate <=> Pyruvate + L-Glyceraldehyde (R10550, EC 4.1.2.54). Catalysed by L-threo-3-deoxy-hexylosonate aldolase: ACET3X_004224 (96084546).
4. L-Glyceraldehyde => Glycerol. L-Glyceraldehyde + NADPH + H+ <=> Glycerol + NADP+ (R10563, EC 1.1.1.372). Catalysed by L-glyceraldehyde reductase: ACET3X_000432 (96080754), ACET3X_001591 (96081913).

## Reaction sequence 2
1. Pectin => Pectate. Pectin + n H2O <=> n Methanol + Pectate (R02362, EC 3.1.1.11). Catalysed by pectinesterase: ACET3X_001025 (96081347), ACET3X_003742 (96084064).
2. Pectate => Digalacturonate. Pectate + H2O <=> Digalacturonate + Pectate (R02360, EC 3.2.1.15). Catalysed by polygalacturonase: ACET3X_000324 (96080646), ACET3X_000583 (96080905), ACET3X_003709 (96084031), ACET3X_004244 (96084566).
3. Digalacturonate => D-Galacturonate. Digalacturonate + H2O <=> 2 D-Galacturonate (R07413, EC 3.2.1.67). Catalysed by galacturan 1,4-alpha-galacturonidase: ACET3X_001037 (96081359), ACET3X_002988 (96083310), ACET3X_006084 (96086406).

## Further reactions
D-Glucuronate <=> L-Gulonate. L-Gulonate + NADP+ <=> D-Glucuronate + NADPH + H+ (R01481, EC 1.1.1.2). Catalysed by alcohol dehydrogenase (NADP+): ACET3X_005207 (96085529), ACET3X_006999 (96087321), ACET3X_007063 (96087385), ACET3X_009120 (96089442), ACET3X_009593 (96089915).
L-Xylulose <=> Xylitol. Xylitol + NADP+ <=> L-Xylulose + NADPH + H+ (R01904, EC 1.1.1.10). Catalysed by L-xylulose reductase: ACET3X_001903 (96082225), ACET3X_003766 (96084088), ACET3X_009199 (96089521).
Xylitol <=> D-Xylulose. Xylitol + NAD+ <=> D-Xylulose + NADH + H+ (R01896, EC 1.1.1.14, 1.1.1.9). Catalysed by L-iditol 2-dehydrogenase: ACET3X_004853 (96085175), ACET3X_008903 (96089225); D-xylulose reductase: ACET3X_006727 (96087049), ACET3X_007164 (96087486).
D-Xylulose <=> D-Xylulose 5-phosphate. ATP + D-Xylulose <=> ADP + D-Xylulose 5-phosphate (R01639, EC 2.7.1.17). Catalysed by xylulokinase: ACET3X_005535 (96085857).
D-Glucose 1-phosphate => UDP-glucose. UTP + D-Glucose 1-phosphate <=> Diphosphate + UDP-glucose (R00289, EC 2.7.7.9). Catalysed by UTP--glucose-1-phosphate uridylyltransferase: ACET3X_002449 (96082771).
Xylitol <=> D-Xylose. Xylitol + NADP+ <=> D-Xylose + NADPH + H+ (R01431, EC 1.1.1.307, 1.1.1.431). Catalysed by D-xylose reductase: ACET3X_004922 (96085244).
D-Xylose => D-Xylonolactone. D-Xylose + NADP+ <=> D-Xylonolactone + NADPH + H+ (R01430, EC 1.1.1.179). Catalysed by D-xylose 1-dehydrogenase (NADP+, D-xylono-1,5-lactone-forming): ACET3X_008147 (96088469).
D-Xylose => Xylitol. Xylitol + NAD+ <=> D-Xylose + NADH + H+ (R09477, EC 1.1.1.307, 1.1.1.430). Catalysed by D-xylose reductase: ACET3X_004922.
Pectate => D-Galacturonate. Pectate + H2O <=> D-Galacturonate + Pectate (R01982, EC 3.2.1.15, 3.2.1.67). Catalysed by polygalacturonase: ACET3X_000324, ACET3X_000583, ACET3X_003709, ACET3X_004244; galacturan 1,4-alpha-galacturonidase: ACET3X_001037, ACET3X_002988, ACET3X_006084.
Pectate => 4-(4-Deoxy-alpha-D-gluc-4-enuronosyl)-D-galacturonate. Pectate <=> 4-(4-Deoxy-alpha-D-gluc-4-enuronosyl)-D-galacturonate + Pectate (R02361, EC 4.2.2.2). Catalysed by pectate lyase: ACET3X_002798 (96083120), ACET3X_003015 (96083337), ACET3X_003896 (96084218), ACET3X_006313 (96086635), ACET3X_009995 (96090317); pectate lyase: ACET3X_000111 (96080433), ACET3X_002064 (96082386), ACET3X_002507 (96082829), ACET3X_007166 (96087488), ACET3X_009231 (96089553), ACET3X_009605 (96089927).
2-Dehydro-3-deoxy-D-gluconate <=> (4S)-4,6-Dihydroxy-2,5-dioxohexanoate. 2-Dehydro-3-deoxy-D-gluconate + NAD+ <=> (4S)-4,6-Dihydroxy-2,5-dioxohexanoate + NADH + H+ (R01542, EC 1.1.1.127). Catalysed by 2-dehydro-3-deoxy-D-gluconate 5-dehydrogenase: ACET3X_008902 (96089224).
D-Ribulose 5-phosphate <=> D-Xylulose 5-phosphate (R01529, EC 5.1.3.1). Catalysed by ribulose-phosphate 3-epimerase: ACET3X_006757 (96087079).
D-Ribulose <=> D-Ribulose 5-phosphate. ATP + D-Ribulose <=> ADP + D-Ribulose 5-phosphate (R01526, EC 2.7.1.47). Catalysed by D-ribulokinase: ACET3X_000794 (96081116).
L-Arabitol <=> L-Xylulose. L-Arabitol + NAD+ <=> L-Xylulose + NADH + H+ (R01903, EC 1.1.1.12). Catalysed by L-arabinitol 4-dehydrogenase: ACET3X_002461 (96082783), ACET3X_006724 (96087046).
D-Arabitol <=> D-Ribulose. D-Arabitol + NAD+ <=> D-Ribulose + NADH + H+ (R07134, EC 1.1.1.250). Catalysed by D-arabinitol 2-dehydrogenase: ACET3X_005111 (96085433).
D-Arabitol <=> D-Xylulose. D-Arabitol + NADP+ <=> D-Xylulose + NADPH + H+ (R07143, EC 1.1.1.287). Catalysed by D-arabinitol dehydrogenase (NADP+): ACET3X_003331 (96083653).
D-Arabitol <=> D-Ribulose. D-Arabitol + NADP+ <=> D-Ribulose + NADPH + H+ (R07144, EC 1.1.1.287). Catalysed by D-arabinitol dehydrogenase (NADP+): ACET3X_003331.

The pathway described above: Pentose and glucuronate interconversions - Alternaria dauci
KEGG pathway adac00040
Class: Metabolism > Carbohydrate metabolism

## Modules complete in this genome
Galacturonate degradation, fungi, galacturonate => glycerol (M00630)
Pectin degradation (M00081)
